# Amino acid metabolism > biosynthesis > aspartate family > asparagine > L-asparaginase

Organism: Brassica rapa
Source: MapMan bin assignment (PLAZA 5.0)

Genes assigned to this bin (4):
BraA01t03855Z, BraA05t22160Z, BraA10t44905Z, BraA10t44906Z

Identifier: 4.1.2.1.2
Parent bin: Amino acid metabolism > biosynthesis > aspartate family > asparagine
